AMP biosynthesis via de novo pathway in Sphingomonas yantingensis

Class: Purine metabolism. Proteins placed by automatic annotation (unreviewed entries).

Sub-pathway: AMP from IMP
Step 1 of 2: adenylosuccinate synthase (EC 6.3.4.4). Genes: purA (FHR19_001441, A0A7W9APN5)
  IMP + L-aspartate + GTP = N(6)-(1,2-dicarboxyethyl)-AMP + GDP + phosphate + 2 H(+) [RHEA:15753]
Step 2 of 2: adenylosuccinate lyase (EC 4.3.2.2). Genes: FHR19_001781 (A0A7W9AQ71)
  N(6)-(1,2-dicarboxyethyl)-AMP = fumarate + AMP [RHEA:16853]
  (2S)-2-[5-amino-1-(5-phospho-beta-D-ribosyl)imidazole-4-carboxamido]succinate = 5-amino-1-(5-phospho-beta-D-ribosyl)imidazole-4-carboxamide + fumarate [RHEA:23920]
